MapMan bin: Cellular respiration > oxidative phosphorylation > ATP synthase complex > membrane MF0 subcomplex > subunit d
Species: Amborella trichopoda
Database: MapMan bin assignment (PLAZA 5.0)
Identifier: 2.4.6.1.4
Parent bin: Cellular respiration > oxidative phosphorylation > ATP synthase complex > membrane MF0 subcomplex

Genes assigned to this bin (2):
- ATR1158G031
- ATR0693G204
